Siroheme biosynthesis in Acinetobacter boissieri

Class: Porphyrin-containing compound metabolism. Proteins placed by automatic annotation (unreviewed entries).

Sub-pathway: precorrin-2 from uroporphyrinogen III
Step 1 of 1: uroporphyrinogen-III C-methyltransferase (EC 2.1.1.107); sirohydrochlorin ferrochelatase (EC 4.99.1.4); precorrin-2 dehydrogenase (EC 1.3.1.76). Genes: cysG (SAMN05421733_10491, A0A1G6H735)
  uroporphyrinogen III + 2 S-adenosyl-L-methionine = precorrin-2 + 2 S-adenosyl-L-homocysteine + H(+) [RHEA:32459]
  siroheme + 2 H(+) = sirohydrochlorin + Fe(2+) [RHEA:24360]
  precorrin-2 + NAD(+) = sirohydrochlorin + NADH + 2 H(+) [RHEA:15613]
